Exopolysaccharide biosynthesis - Tardibacter chloracetimidivorans
KEGG pathway sphj00543
Organism: Tardibacter chloracetimidivorans (Prokaryotes > Bacteria > Alphaproteobacteria > Tardibacter)
Genes are placed on KEGG's reference pathway by orthology. The organism may not use every step.
Class: Metabolism > Glycan biosynthesis and metabolism

Genes
* BSL82_06525: serine acetyltransferase [K00640; EC 2.3.1.30]
